Organism: Novosphingobium resinovorum SA1, genome GCF_001742225.1 (Alphaproteobacteria); 5 of 8 orthologous groups of one pathway present.

- PdxB, 4-phosphoerythronate dehydrogenase (COG1052; EC 1.1.1.290): BES08_RS00265 (WP_069707359.1, 322 aa), BES08_RS02405 (WP_069707612.1, 336 aa), BES08_RS03045 (WP_036522889.1, 332 aa)
  4-phospho-D-erythronate + NAD(+) = (R)-3-hydroxy-2-oxo-4-phosphooxybutanoate + NADH + H(+)
- dxs, Deoxyxylulose-5-phosphate synthase (COG1154; EC 2.2.1.7): BES08_RS12705 (WP_036525815.1, 640 aa)
  D-glyceraldehyde 3-phosphate + pyruvate + H(+) = 1-deoxy-D-xylulose 5-phosphate + CO2
- pdxA, 4-hydroxy-L-threonine phosphate dehydrogenase PdxA (COG1995; EC 1.1.1.262): BES08_RS05550 (WP_008828377.1, 332 aa)
  4-(phosphooxy)-L-threonine + NAD(+) = 3-amino-2-oxopropyl phosphate + CO2 + NADH
- pdxJ, Pyridoxine 5'-phosphate synthase PdxJ (COG0854; EC 2.6.99.2): BES08_RS15685 (WP_008831549.1, 246 aa)
  3-amino-2-oxopropyl phosphate + 1-deoxy-D-xylulose 5-phosphate = pyridoxine 5'-phosphate + phosphate + 2 H2O + H(+)
- pdxH, Pyridoxine/pyridoxamine 5'-phosphate oxidase (COG0259; EC 1.4.3.5): BES08_RS13920 (WP_083274682.1, 207 aa)
  (1) pyridoxamine 5'-phosphate + O2 + H2O = pyridoxal 5'-phosphate + H2O2 + NH4(+). (2) pyridoxine 5'-phosphate + O2 = pyridoxal 5'-phosphate + H2O2
Not found in this genome: pdxK (COG2240), SNZ1 (COG0214), SNZ2 (COG0311)

Pathway or system: Pyridoxal phosphate biosynthesis.
